Peroxisome - Ostrea edulis (European flat oyster)
KEGG pathway oed04146
Organism: Ostrea edulis (European flat oyster) (Eukaryotes > Animals > other Protostomes > Mollusks)
Derived from the reference map by orthology, which does not show that the pathway is active here.
Class: Cellular Processes > Transport and catabolism

Interactions and regulation (reference wiring, genes placed by orthology)
  125659132 [PEX1] is linked to 125652244 [PEX6] (relation type not given).
  125674234 [PEX7] is linked to 125664043 [PEX5] (relation type not given).
  125664043 [PEX5] is linked to 125646298 [PEX14] (relation type not given).
  125670822 [PEX13] is linked to 125646298 [PEX14] (relation type not given).

Genes
  125682964: peroxisomal membrane protein PEX16-like isoform X2 [K13335]
  125678906: peroxisomal biogenesis factor 19-like isoform X1 [K13337]
  125670289: ATP-binding cassette sub-family [K05677; EC 7.6.2.4]
  member: 1-like isoform X1 [K05676, K05677; EC 7.6.2.4, 7.6.2.4]
  (ALD),: member 2 [EC:7.6.2.4]
  125659132: peroxisomal ATPase PEX1-like isoform X2 [K13338; EC 3.6.4.-]
  125652244: peroxisomal ATPase PEX6-like isoform X1 [K13339; EC 3.6.4.-]
  125674234: peroxisomal targeting signal 2 receptor-like [K13341]
  125664043: peroxisomal targeting signal 1 receptor-like isoform X1 [K13342]
  125646298: peroxisomal membrane protein PEX14-like [K13343]
  125670822: peroxisomal membrane protein PEX13-like isoform X1 [K13344]
  125665977: LOW QUALITY PROTEIN: peroxisome assembly protein 12-like [K13345]
  125675439: peroxisome assembly protein 12-like [K13345]
  125671390: peroxisome biogenesis factor 10-like [K13346; EC 2.3.2.27]
  125646112: peroxisome biogenesis factor 2-like [K06664; EC 2.3.2.27, 2.3.2.36]
  125667629: peroxisomal membrane protein 2-like [K13347]
  125646110: uncharacterized protein LOC125646110 isoform X1 [K13348]
  125647860: protein Mpv17-like [K13348]
  125668951: mpv17-like protein 2 [K13348]
  125670920: mpv17-like protein 2 isoform X2 [K13348]
  125683778: peroxisomal membrane protein 4-like [K13350]
  125651916: peroxisomal membrane protein 11A-like [K13351]
  125661573: peroxisomal membrane protein 11C-like [K13353]
  125671521: peroxisomal membrane protein PMP34-like [K13354]
  125650500: alpha-methylacyl-CoA racemase-like isoform X1 [K01796; EC 5.1.99.4]
  125654605: phytanoyl-CoA dioxygenase, peroxisomal-like [K00477; EC 1.14.11.18]
  125654606: phytanoyl-CoA dioxygenase, peroxisomal-like [K00477; EC 1.14.11.18]
  125646276: peroxisomal acyl-coenzyme [K00232; EC 1.3.3.6]
  125654647: peroxisomal acyl-coenzyme [K00232; EC 1.3.3.6]
  125664956: peroxisomal acyl-coenzyme [K00232; EC 1.3.3.6]
  125683853: peroxisomal acyl-coenzyme [K00232; EC 1.3.3.6]
  125683854: peroxisomal acyl-coenzyme [K00232; EC 1.3.3.6]
  125683855: peroxisomal acyl-coenzyme [K00232; EC 1.3.3.6]
  125649567: peroxisomal multifunctional enzyme type 2-like [K12405; EC 1.1.1.-, 4.2.1.107, 4.2.1.119]
  125668258: sterol carrier protein 2-like [K08764; EC 2.3.1.176]
  125669950: sterol carrier protein 2-like isoform X1 [K08764; EC 2.3.1.176]
  125652746: acyl-coenzyme [K00659; EC 2.3.1.65, 3.1.2.27, 3.1.2.2]
  125652747: acyl-coenzyme [K00659; EC 2.3.1.65, 3.1.2.27, 3.1.2.2]
  125665228: peroxisomal bifunctional enzyme-like [K07514; EC 4.2.1.17, 1.1.1.35, 5.3.3.8]
  125665909: 3-ketoacyl-CoA thiolase B, peroxisomal-like [K07513; EC 2.3.1.16]
  125668442: peroxisomal 2,4-dienoyl-CoA reductase [(3E)-enoyl-CoA-producing]-like [K13237; EC 1.3.1.124]
  125649325: delta(3,5)-Delta(2,4)-dienoyl-CoA isomerase, mitochondrial-like [K12663; EC 5.3.3.21]
  125657088: ATP-binding cassette sub-family [K05676; EC 7.6.2.4]
  125651509: lysosomal cobalamin transporter ABCD4-like isoform X1 [K05678; EC 7.6.2.8]
  125650585: long-chain fatty acid transport protein 2-like [K08746; EC 6.2.1.-, 6.2.1.3]
  125650696: long-chain fatty acid transport protein 2-like isoform X1 [K08746; EC 6.2.1.-, 6.2.1.3]
  125683340: long-chain fatty acid transport protein 2-like isoform X1 [K08746; EC 6.2.1.-, 6.2.1.3]
  125667825: long-chain-fatty-acid--CoA ligase 4-like isoform X1 [K01897; EC 6.2.1.3]
  125668212: long-chain-fatty-acid--CoA ligase 1-like isoform X1 [K01897; EC 6.2.1.3]
  125668549: long-chain-fatty-acid--CoA ligase 5-like isoform X1 [K01897; EC 6.2.1.3]
  125646032: peroxisomal trans-2-enoyl-CoA reductase-like [K07753; EC 1.3.1.38]
  125666186: enoyl-CoA delta isomerase 2-like [K13239; EC 5.3.3.8]
  125678391: uncharacterized Nudix hydrolase NudL-like [K17879; EC 3.6.1.77]
  125676126: NAD-capped RNA hydrolase NUDT12-like isoform X1 [K03426; EC 3.6.1.22]
  125676988: acyl-coenzyme [K13355; EC 3.6.1.77]
  125679030: acyl-coenzyme
  125679034: acyl-coenzyme
  125680869: carnitine O-acetyltransferase-like isoform X1 [K00624; EC 2.3.1.7]
  125674849: malonyl-CoA decarboxylase, mitochondrial-like [K01578; EC 4.1.1.9]
  125652936: dihydroxyacetone phosphate acyltransferase-like [K00649; EC 2.3.1.42]
  125683153: alkyldihydroxyacetonephosphate synthase, peroxisomal-like [K00803; EC 2.5.1.26]
  125683156: fatty acyl-CoA reductase 1-like isoform X1 [K13356; EC 1.2.1.84]
  125683759: fatty acyl-CoA reductase 1-like [K13356; EC 1.2.1.84]
  125651744: phosphomevalonate kinase-like [K13273; EC 2.7.4.2]
  125646124: alanine--glyoxylate aminotransferase-like isoform X2 [K00830; EC 2.6.1.44, 2.6.1.45, 2.6.1.51]
  125653676: D-aspartate oxidase-like isoform X1 [K00273; EC 1.4.3.3]
  125670923: D-aspartate oxidase-like isoform X1 [K00273; EC 1.4.3.3]
  125655757: D-aspartate oxidase-like isoform X1 [K00272; EC 1.4.3.1]
  125663962: D-aspartate oxidase-like [K00272; EC 1.4.3.1]
  125646637: isocitrate dehydrogenase [NADP], mitochondrial-like [K00031; EC 1.1.1.42]
  125648050: isocitrate dehydrogenase [NADP] cytoplasmic-like [K00031; EC 1.1.1.42]
  125651995: peroxisomal sarcosine oxidase-like [K00306; EC 1.5.3.1, 1.5.3.7]
  125653248: peroxisomal sarcosine oxidase-like [K00306; EC 1.5.3.1, 1.5.3.7]
  125659745: peroxisomal sarcosine oxidase-like [K00306; EC 1.5.3.1, 1.5.3.7]
  125683363: hydroxymethylglutaryl-CoA lyase, mitochondrial-like isoform X1 [K01640; EC 4.1.3.4]
  125673004: catalase-like [K03781; EC 1.11.1.6]
  125674405: catalase-like [K03781; EC 1.11.1.6]
  125650484: peroxiredoxin-5, mitochondrial-like [K11187; EC 1.11.1.24]
  125651802: peroxiredoxin-5, mitochondrial-like isoform X1 [K11187; EC 1.11.1.24]
  125670940: uncharacterized protein LOC125670940 [K04565; EC 1.15.1.1]
  125673840: uncharacterized protein LOC125673840 [K04565; EC 1.15.1.1]
  125673856: superoxide dismutase [Mn], mitochondrial-like isoform X2 [K04564; EC 1.15.1.1]
  125671321: peroxiredoxin prdx-2-like [K13279; EC 1.11.1.24]
  125659844: glutathione S-transferase kappa 1-like [K13299; EC 2.5.1.18]
  125646862: xanthine dehydrogenase-like isoform X1 [K00106; EC 1.17.1.4, 1.17.3.2]
  125647315: xanthine dehydrogenase/oxidase-like [K00106; EC 1.17.1.4, 1.17.3.2]
  125649129: xanthine dehydrogenase/oxidase-like [K00106; EC 1.17.1.4, 1.17.3.2]
  125655837: xanthine dehydrogenase/oxidase-like isoform X1 [K00106; EC 1.17.1.4, 1.17.3.2]
  125650114: dehydrogenase/reductase SDR family member 4-like [K11147; EC 1.1.-.-]
